Protein homeostasis > ubiquitin-proteasome system > ubiquitin-fold protein conjugation > Cullin-based ubiquitylation complexes > CUL3-BTB E3 ubiquitin ligase complexes > BTB/POZ substrate adaptor activities > substate adaptor (NPH3)
Oryza sativa Kitaake, MapMan bin assignment (PLAZA 5.0)

Identifier: 19.2.2.8.2.2.1
Parent bin: Protein homeostasis > ubiquitin-proteasome system > ubiquitin-fold protein conjugation > Cullin-based ubiquitylation complexes > CUL3-BTB E3 ubiquitin ligase complexes > BTB/POZ substrate adaptor activities

Genes assigned to this bin (1):
- OsKitaake02g214500
